Thiamine diphosphate biosynthesis in Acidocella aminolytica 101 = DSM 11237

Class: Cofactor biosynthesis. Proteins placed by automatic annotation (unreviewed entries).

Sub-pathway: thiamine phosphate from 4-amino-2-methyl-5-diphosphomethylpyrimidine and 4-methyl-5-(2-phosphoethyl)-thiazole
Step 1 of 1: thiamine phosphate synthase (EC 2.5.1.3). Genes: thiE (Aam_041_031, A0A0D6PHF5)
  2-(2-carboxy-4-methylthiazol-5-yl)ethyl phosphate + 4-amino-2-methyl-5-(diphosphooxymethyl)pyrimidine + 2 H(+) = thiamine phosphate + CO2 + diphosphate [RHEA:47848]
  4-methyl-5-(2-phosphooxyethyl)-thiazole + 4-amino-2-methyl-5-(diphosphooxymethyl)pyrimidine + H(+) = thiamine phosphate + diphosphate [RHEA:22328]
  2-[(2R,5Z)-2-carboxy-4-methylthiazol-5(2H)-ylidene]ethyl phosphate + 4-amino-2-methyl-5-(diphosphooxymethyl)pyrimidine + 2 H(+) = thiamine phosphate + CO2 + diphosphate [RHEA:47844]

Sub-pathway: thiamine diphosphate from thiamine phosphate
Step 1 of 1: thiamine-phosphate kinase (EC 2.7.4.16). Genes: thiL (Aam_020_137, A0A0D6PDU7)
  thiamine phosphate + ATP = thiamine diphosphate + ADP [RHEA:15913]

Not placed at a step:
Member: phosphomethylpyrimidine synthase (EC 4.1.99.17). Genes: thiC (Aam_010_001, A0A0D6PC92)
  5-amino-1-(5-phospho-beta-D-ribosyl)imidazole + S-adenosyl-L-methionine = 4-amino-2-methyl-5-(phosphooxymethyl)pyrimidine + CO + 5'-deoxyadenosine + formate + L-methionine + 3 H(+) [RHEA:24840]
Member: thiazole synthase (EC 2.8.1.10). Genes: thiG (Aam_034_066, A0A0D6PE25)
  [ThiS sulfur-carrier protein]-C-terminal-Gly-aminoethanethioate + 2-iminoacetate + 1-deoxy-D-xylulose 5-phosphate = [ThiS sulfur-carrier protein]-C-terminal Gly-Gly + 2-[(2R,5Z)-2-carboxy-4-methylthiazol-5(2H)-ylidene]ethyl phosphate + 2 H2O + H(+) [RHEA:26297]
Other members. Genes: Aam_114_024 (A0A0D6PJ90)
